L-threonine degradation via oxydo-reductase pathway in Shewanella frigidimarina NCIMB 400

Class: Amino-acid degradation. Proteins placed by automatic annotation (unreviewed entries).

Sub-pathway: glycine from L-threonine
Step 2 of 2: glycine C-acetyltransferase (EC 2.3.1.29). Genes: kbl (Sfri_3938, Q07W51)
  glycine + acetyl-CoA = (2S)-2-amino-3-oxobutanoate + CoA [RHEA:20736]
